RNA polymerase - Actinobacillus porcitonsillarum
KEGG pathway apor03020
Organism: Actinobacillus porcitonsillarum (Prokaryotes > Bacteria > other Gammaproteobacteria > Actinobacillus)
The steps and any description are KEGG's general ones. This genome's genes are matched to them by orthology.
Class: Genetic Information Processing > Transcription

[Genes]
rpoB (DDU33_03495): DNA-directed RNA polymerase subunit beta [K03043; EC 2.7.7.6]
rpoC (DDU33_03500): DNA-directed RNA polymerase subunit beta' [K03046; EC 2.7.7.6]
DDU33_02090: DNA-directed RNA polymerase subunit alpha [K03040; EC 2.7.7.6]
DDU33_01805: DNA-directed RNA polymerase subunit omega [K03060; EC 2.7.7.6]
